# Peptidoglycan biosynthesis - Ferribacterium limneticum
KEGG pathway fle00550
Organism: Ferribacterium limneticum (Prokaryotes > Bacteria > Betaproteobacteria > Ferribacterium)
Projected from a reference pathway through KEGG orthologs, so not all of it need apply to this organism.
Class: Metabolism > Glycan biosynthesis and metabolism

Peptidoglycan is a macromolecule made of long aminosugar strands cross-linked by short peptides. It forms the cell wall in bacteria surrounding the cytoplasmic membrane. The glycan strands are typically comprised of repeating N-acetylglucosamine (GlcNAc) and N-acetylmuramic acid (MurNAc) disaccharides. Each MurNAc is linked to a peptide of three to five amino acid residues. Disaccharide subunits are first assembled on the cytoplasmic side of the bacterial membrane on a polyisoprenoid anchor (lipid I and II). Polymerization of disaccharide subunits by transglycosylases and cross-linking of glycan strands by transpeptidases occur on the other side of the membrane. Bacterial cell wall biosynthesis inhibitors form a major class of antibiotics.

## Reactions
- UDP-N-acetyl-alpha-D-glucosamine => UDP-N-acetyl-3-(1-carboxyvinyl)-D-glucosamine. Phosphoenolpyruvate + UDP-N-acetyl-alpha-D-glucosamine <=> UDP-N-acetyl-3-(1-carboxyvinyl)-D-glucosamine + Orthophosphate (R00660, EC 2.5.1.7). Catalysed by UDP-N-acetylglucosamine 1-carboxyvinyltransferase: murA (KI610_03530).
- UDP-N-acetyl-3-(1-carboxyvinyl)-D-glucosamine => UDP-N-acetylmuramate. UDP-N-acetylmuramate + NAD+ <=> UDP-N-acetyl-3-(1-carboxyvinyl)-D-glucosamine + NADH + H+ (R03191, EC 1.3.1.98). Catalysed by UDP-N-acetylmuramate dehydrogenase: murB (KI610_00215).
- UDP-N-acetylmuramate => UDP-N-acetylmuramoyl-L-alanine. ATP + UDP-N-acetylmuramate + L-Alanine <=> ADP + Orthophosphate + UDP-N-acetylmuramoyl-L-alanine (R03193, EC 6.3.2.8). Catalysed by UDP-N-acetylmuramate--alanine ligase: KI610_02985.
- UDP-N-acetylmuramoyl-L-alanine => UDP-N-acetylmuramoyl-L-alanyl-D-glutamate. ATP + UDP-N-acetylmuramoyl-L-alanine + D-Glutamate <=> ADP + Orthophosphate + UDP-N-acetylmuramoyl-L-alanyl-D-glutamate (R02783, EC 6.3.2.9). Catalysed by UDP-N-acetylmuramoylalanine--D-glutamate ligase: murD (KI610_02970).
- UDP-N-acetylmuramoyl-L-alanyl-gamma-D-glutamyl-L-lysine + D-Alanyl-D-alanine => UDPMurNAc(oyl-L-Ala-D-gamma-Glu-L-Lys-D-Ala-D-Ala). ATP + UDP-N-acetylmuramoyl-L-alanyl-gamma-D-glutamyl-L-lysine + D-Alanyl-D-alanine <=> ADP + Orthophosphate + UDPMurNAc(oyl-L-Ala-D-gamma-Glu-L-Lys-D-Ala-D-Ala) (R04573, EC 6.3.2.10). Catalysed by UDP-N-acetylmuramoyl-tripeptide--D-alanyl-D-alanine ligase: KI610_02960.
- UDPMurNAc(oyl-L-Ala-D-gamma-Glu-L-Lys-D-Ala-D-Ala) + di-trans,poly-cis-Undecaprenyl phosphate => MurAc(oyl-L-Ala-D-gamma-Glu-L-Lys-D-Ala-D-Ala)-diphospho-undecaprenol. UDPMurNAc(oyl-L-Ala-D-gamma-Glu-L-Lys-D-Ala-D-Ala) + di-trans,poly-cis-Undecaprenyl phosphate <=> UMP + MurAc(oyl-L-Ala-D-gamma-Glu-L-Lys-D-Ala-D-Ala)-diphospho-undecaprenol (R05629, EC 2.7.8.13). Catalysed by phospho-N-acetylmuramoyl-pentapeptide-transferase: mraY (KI610_02965).
- MurAc(oyl-L-Ala-D-gamma-Glu-L-Lys-D-Ala-D-Ala)-diphospho-undecaprenol => Undecaprenyl-diphospho-N-acetylmuramoyl-(N-acetylglucosamine)-L-alanyl-gamma-D-glutamyl-L-lysyl-D-alanyl-D-alanine. MurAc(oyl-L-Ala-D-gamma-Glu-L-Lys-D-Ala-D-Ala)-diphospho-undecaprenol + UDP-N-acetyl-alpha-D-glucosamine <=> Undecaprenyl-diphospho-N-acetylmuramoyl-(N-acetylglucosamine)-L-alanyl-gamma-D-glutamyl-L-lysyl-D-alanyl-D-alanine + UDP (R05662, EC 2.4.1.227). Catalysed by UDP-N-acetylglucosamine--N-acetylmuramyl-(pentapeptide) pyrophosphoryl-undecaprenol N-acetylglucosamine transferase: murG (KI610_02980).
- UDP-N-acetylmuramoyl-L-alanyl-D-glutamate => UDP-N-acetylmuramoyl-L-alanyl-gamma-D-glutamyl-meso-2,6-diaminopimelate. ATP + UDP-N-acetylmuramoyl-L-alanyl-D-glutamate + meso-2,6-Diaminoheptanedioate <=> ADP + Orthophosphate + UDP-N-acetylmuramoyl-L-alanyl-gamma-D-glutamyl-meso-2,6-diaminopimelate (R02788, EC 6.3.2.13). Catalysed by UDP-N-acetylmuramoyl-L-alanyl-D-glutamate--2,6-diaminopimelate ligase: KI610_02955.
- UDP-N-acetylmuramoyl-L-alanyl-gamma-D-glutamyl-meso-2,6-diaminopimelate + D-Alanyl-D-alanine => UDP-N-acetylmuramoyl-L-alanyl-D-glutamyl-6-carboxy-L-lysyl-D-alanyl-D-alanine. ATP + UDP-N-acetylmuramoyl-L-alanyl-gamma-D-glutamyl-meso-2,6-diaminopimelate + D-Alanyl-D-alanine <=> ADP + Orthophosphate + UDP-N-acetylmuramoyl-L-alanyl-D-glutamyl-6-carboxy-L-lysyl-D-alanyl-D-alanine (R04617, EC 6.3.2.10). Catalysed by UDP-N-acetylmuramoyl-tripeptide--D-alanyl-D-alanine ligase: KI610_02960.
- UDP-N-acetylmuramoyl-L-alanyl-D-glutamyl-6-carboxy-L-lysyl-D-alanyl-D-alanine + di-trans,poly-cis-Undecaprenyl phosphate => Undecaprenyl-diphospho-N-acetylmuramoyl-L-alanyl-D-glutamyl-meso-2,6-diaminopimeloyl-D-alanyl-D-alanine. UDP-N-acetylmuramoyl-L-alanyl-D-glutamyl-6-carboxy-L-lysyl-D-alanyl-D-alanine + di-trans,poly-cis-Undecaprenyl phosphate <=> UMP + Undecaprenyl-diphospho-N-acetylmuramoyl-L-alanyl-D-glutamyl-meso-2,6-diaminopimeloyl-D-alanyl-D-alanine (R05630, EC 2.7.8.13). Catalysed by phospho-N-acetylmuramoyl-pentapeptide-transferase: mraY.
- Undecaprenyl-diphospho-N-acetylmuramoyl-L-alanyl-D-glutamyl-meso-2,6-diaminopimeloyl-D-alanyl-D-alanine => Undecaprenyl-diphospho-N-acetylmuramoyl-(N-acetylglucosamine)-L-alanyl-D-glutamyl-meso-2,6-diaminopimeloyl-D-alanyl-D-alanine. Undecaprenyl-diphospho-N-acetylmuramoyl-L-alanyl-D-glutamyl-meso-2,6-diaminopimeloyl-D-alanyl-D-alanine + UDP-N-acetyl-alpha-D-glucosamine <=> Undecaprenyl-diphospho-N-acetylmuramoyl-(N-acetylglucosamine)-L-alanyl-D-glutamyl-meso-2,6-diaminopimeloyl-D-alanyl-D-alanine + UDP (R05032, EC 2.4.1.227). Catalysed by UDP-N-acetylglucosamine--N-acetylmuramyl-(pentapeptide) pyrophosphoryl-undecaprenol N-acetylglucosamine transferase: murG.
- UDP-N-acetyl-3-(1-carboxyvinyl)-D-glucosamine => UDP-N-acetylmuramate. UDP-N-acetylmuramate + NADP+ <=> UDP-N-acetyl-3-(1-carboxyvinyl)-D-glucosamine + NADPH + H+ (R03192, EC 1.3.1.98). Catalysed by UDP-N-acetylmuramate dehydrogenase: murB.
- D-Alanine <=> D-Alanyl-D-alanine. ATP + 2 D-Alanine <=> ADP + Orthophosphate + D-Alanyl-D-alanine (R01150, EC 6.3.2.4). Catalysed by D-alanine-D-alanine ligase: KI610_02990.
- trans,trans-Farnesyl diphosphate => di-trans,poly-cis-Undecaprenyl diphosphate. trans,trans-Farnesyl diphosphate + 8 Isopentenyl diphosphate <=> di-trans,poly-cis-Undecaprenyl diphosphate + 8 Diphosphate (R06447, EC 2.5.1.31). Catalysed by undecaprenyl diphosphate synthase: uppS (KI610_12645).
- di-trans,poly-cis-Undecaprenyl diphosphate => di-trans,poly-cis-Undecaprenyl phosphate. di-trans,poly-cis-Undecaprenyl diphosphate + H2O <=> di-trans,poly-cis-Undecaprenyl phosphate + Orthophosphate (R05627, EC 3.6.1.27). Catalysed by undecaprenyl-diphosphatase: KI610_18490.

## Other genes on the map
- mtgA (KI610_18465): monofunctional biosynthetic peptidoglycan transglycosylase [K03814; EC 2.4.99.28]
- KI610_01120: penicillin-binding protein 1A [K05366; EC 2.4.99.28, 3.4.16.4]
- KI610_12065: penicillin-binding protein 1A [K05366; EC 2.4.99.28, 3.4.16.4]
- mrdA (KI610_00625): penicillin-binding protein 2 [K05515; EC 3.4.16.4]
- KI610_10225: hypothetical protein [K05515; EC 3.4.16.4]
- KI610_02950: penicillin-binding protein 2 [K03587; EC 3.4.16.4]
- KI610_01580: D-alanyl-D-alanine carboxypeptidase [K07258; EC 3.4.16.4]
- dacB (KI610_02055): D-alanyl-D-alanine carboxypeptidase/D-alanyl-D-alanine-endopeptidase [K07259; EC 3.4.16.4, 3.4.21.-]
